Organism: Olea europaea
Source: MapMan bin assignment (PLAZA 5.0)

Sensing and signalling (25):
Oeu001653.1, Oeu005162.1, Oeu007453.2, Oeu009860.1, Oeu009861.2, Oeu015495.1, Oeu017644.1, Oeu020776.1, Oeu024995.1, Oeu026909.1, Oeu027961.1, Oeu034221.1, Oeu035161.1, Oeu035240.1, Oeu043637.1, Oeu046023.1, Oeu050736.1, Oeu054196.1, Oeu054767.1, Oeu054993.1, Oeu057739.1, Oeu057901.1, Oeu058913.1, Oeu059815.1, Oeu060642.1

MapMan bin: External stimuli response > gravity
Identifier: 26.3
Parent bin: External stimuli response
Child terms with annotated genes: External stimuli response > gravity > sensing and signalling (25)
